Carbapenem biosynthesis - Aquifex aeolicus
KEGG pathway aae00332
Organism: Aquifex aeolicus (Prokaryotes > Bacteria > Aquificota > Aquifex)
Genes are placed on KEGG's reference pathway by orthology. The organism may not use every step.
Class: Metabolism > Biosynthesis of other secondary metabolites

Reactions
- L-Glutamate => L-Glutamyl 5-phosphate. ATP + L-Glutamate <=> ADP + L-Glutamyl 5-phosphate (R00239, EC 2.7.2.11). Catalysed by glutamate 5-kinase: proB (aq_1134).
- L-Glutamyl 5-phosphate => L-Glutamate 5-semialdehyde. L-Glutamate 5-semialdehyde + Orthophosphate + NADP+ <=> L-Glutamyl 5-phosphate + NADPH + H+ (R03313, EC 1.2.1.41). Catalysed by glutamate-5-semialdehyde dehydrogenase: proA (aq_1071).
